# Coenzyme metabolism > NAD/NADP biosynthesis > Preiss-Handler salvage pathway > nicotinate phosphoribosyltransferase (NAPRT)

Organism: Brassica oleracea
Source: MapMan bin assignment (PLAZA 5.0)

Genes assigned to this bin (2):
- BolC8t51562H
- BolC7t46641H

Identifier: 7.9.2.2
Parent bin: Coenzyme metabolism > NAD/NADP biosynthesis > Preiss-Handler salvage pathway
